# Carbon fixation pathways in prokaryotes - Rahnella sikkimica
KEGG pathway rox00720
Organism: Rahnella sikkimica (Prokaryotes > Bacteria > Enterobacteria > Rahnella)
Projected from a reference pathway through KEGG orthologs, so not all of it need apply to this organism.
Class: Metabolism > Energy metabolism

[Phosphate acetyltransferase-acetate kinase pathway, acetyl-CoA => acetate (module M00579, complete in this genome)]
(1) Acetyl-CoA <=> Acetyl phosphate. Acetyl-CoA + Orthophosphate <=> CoA + Acetyl phosphate (R00230, EC 2.3.1.8). Catalysed by phosphate acetyltransferase: BV494_01570.
(2) Acetyl phosphate <=> Acetate. ATP + Acetate <=> ADP + Acetyl phosphate (R00315, EC 2.7.2.1). Catalysed by acetate kinase: BV494_01575.

[Reductive citrate cycle (Arnon-Buchanan cycle) (module M00173, partly present)]
(1) Acetyl-CoA => Pyruvate. 2 Reduced ferredoxin + Acetyl-CoA + CO2 + 2 H+ <=> 2 Oxidized ferredoxin + Pyruvate + CoA (R01196, EC 1.2.7.1). Catalysed by pyruvate-ferredoxin/flavodoxin oxidoreductase: BV494_05125. Alternatively: Pyruvate + CoA + Oxidized flavodoxin <=> Acetyl-CoA + CO2 + Reduced flavodoxin (R10866, EC 1.2.8.1). Catalysed by pyruvate-ferredoxin/flavodoxin oxidoreductase: BV494_05125.
(2) Pyruvate => Phosphoenolpyruvate. ATP + Pyruvate + H2O <=> AMP + Phosphoenolpyruvate + Orthophosphate (R00199, EC 2.7.9.2). Catalysed by pyruvate, water dikinase: BV494_08825.
(3) Phosphoenolpyruvate => Oxaloacetate. Orthophosphate + Oxaloacetate <=> H2O + Phosphoenolpyruvate + CO2 (R00345, EC 4.1.1.31). Catalysed by phosphoenolpyruvate carboxylase: BV494_17490.
(4) Oxaloacetate => (S)-Malate. (S)-Malate + NAD+ <=> Oxaloacetate + NADH + H+ (R00342, EC 1.1.1.37). Catalysed by malate dehydrogenase: BV494_14425.
(5) (S)-Malate <=> Fumarate. (S)-Malate <=> Fumarate + H2O (R01082, EC 4.2.1.2). Catalysed by fumarate hydratase, class I: BV494_22200; fumarate hydratase, class II: BV494_06005.
(6) Fumarate <=> Succinate. Quinone + Succinate <=> Hydroquinone + Fumarate (R02164, EC 1.3.5.1). Catalysed by succinate dehydrogenase flavoprotein subunit: BV494_10860; succinate dehydrogenase iron-sulfur subunit: sdhB (BV494_10855); succinate dehydrogenase cytochrome b subunit: BV494_10870; succinate dehydrogenase membrane anchor subunit: BV494_10865; succinate dehydrogenase flavoprotein subunit: BV494_14680; succinate dehydrogenase iron-sulfur subunit: BV494_14685; succinate dehydrogenase subunit C: BV494_14690; succinate dehydrogenase subunit D: BV494_14695.
(7) Succinate => Succinyl-CoA. ATP + Succinate + CoA <=> ADP + Orthophosphate + Succinyl-CoA (R00405, EC 6.2.1.5). Catalysed by succinyl-CoA synthetase alpha subunit: BV494_10835; succinyl-CoA synthetase beta subunit: BV494_10840.
(8) Succinyl-CoA => 2-Oxoglutarate. Reaction R01197. No gene is listed for this step.
(9) 2-Oxoglutarate => Isocitrate. Isocitrate + NADP+ <=> 2-Oxoglutarate + CO2 + NADPH + H+ (R00267, EC 1.1.1.42). Catalysed by isocitrate dehydrogenase: BV494_09535.
(10) Isocitrate => cis-Aconitate. Isocitrate <=> cis-Aconitate + H2O (R01900, EC 4.2.1.3). Catalysed by aconitate hydratase: BV494_03820; aconitate hydratase 2 / 2-methylisocitrate dehydratase: BV494_13295.
(11) cis-Aconitate => Citrate. Citrate <=> cis-Aconitate + H2O (R01325, EC 4.2.1.3). Catalysed by aconitate hydratase: BV494_03820; aconitate hydratase 2 / 2-methylisocitrate dehydratase: BV494_13295.
(12) Citrate => (3S)-Citryl-CoA. Reaction R01322. No gene is listed for this step.
(13) (3S)-Citryl-CoA => Oxaloacetate + Acetyl-CoA. Reaction R00354. No gene is listed for this step.

[Further reactions]
  Acetyl-CoA => Malonyl-CoA. ATP + Acetyl-CoA + HCO3- <=> ADP + Orthophosphate + Malonyl-CoA (R00742, EC 6.4.1.2). Catalysed by acetyl-CoA carboxylase, biotin carboxylase subunit: BV494_18870; acetyl-CoA carboxylase carboxyl transferase subunit alpha: BV494_21350; acetyl-CoA carboxylase carboxyl transferase subunit beta: BV494_01465; acetyl-CoA carboxylase biotin carboxyl carrier protein: BV494_18875, BV494_22450.
  CO2 => Formate. CO2 + Hydrogen <=> Formate (R12754, EC 1.17.98.5). Catalysed by formate dehydrogenase (hydrogenase) / hydrogen-dependent carbon dioxide reductase: BV494_01040.
  10-Formyltetrahydrofolate => 5,10-Methenyltetrahydrofolate. 5,10-Methenyltetrahydrofolate + H2O <=> 10-Formyltetrahydrofolate + H+ (R01655, EC 3.5.4.9). Catalysed by methylenetetrahydrofolate dehydrogenase (NADP+) / methenyltetrahydrofolate cyclohydrolase: BV494_11340.
  5,10-Methenyltetrahydrofolate => 5,10-Methylenetetrahydrofolate. 5,10-Methylenetetrahydrofolate + NADP+ <=> 5,10-Methenyltetrahydrofolate + NADPH (R01220, EC 1.5.1.5). Catalysed by methylenetetrahydrofolate dehydrogenase (NADP+) / methenyltetrahydrofolate cyclohydrolase: BV494_11340.
  5,10-Methylenetetrahydrofolate => 5-Methyltetrahydrofolate. 5-Methyltetrahydrofolate + NAD+ <=> 5,10-Methylenetetrahydrofolate + NADH + H+ (R07168, EC 1.5.1.54). Catalysed by methylenetetrahydrofolate reductase (NADH): BV494_17485.
  Acetate => Acetyl-CoA. ATP + Acetate + CoA <=> AMP + Diphosphate + Acetyl-CoA (R00235, EC 6.2.1.1). Catalysed by acetyl-CoA synthetase: BV494_14815.

[Modules complete in this genome]
  Phosphate acetyltransferase-acetate kinase pathway, acetyl-CoA => acetate (M00579)
